A KEGG organism pathway
Organism: Nakaseomyces glabratus (Eukaryotes > Fungi > Ascomycetes > Saccharomycetes)
Genes are placed on KEGG's reference pathway by orthology. The organism may not use every step.

Reaction sequence 1
(1) Pyruvate + Thiamin diphosphate => 2-(alpha-Hydroxyethyl)thiamine diphosphate. Pyruvate + Thiamin diphosphate <=> 2-(alpha-Hydroxyethyl)thiamine diphosphate + CO2 (R00014, EC 1.2.4.1). Catalysed by pyruvate dehydrogenase E1 component subunit alpha: GVI51_L12023 (2890683); pyruvate dehydrogenase E1 component subunit beta: GVI51_K06677 (2890408).
(2) 2-(alpha-Hydroxyethyl)thiamine diphosphate + Enzyme N6-(lipoyl)lysine <=> [Dihydrolipoyllysine-residue acetyltransferase] S-acetyldihydrolipoyllysine + Thiamin diphosphate (R03270, EC 1.2.4.1). Catalysed by pyruvate dehydrogenase E1 component subunit alpha: GVI51_L12023; pyruvate dehydrogenase E1 component subunit beta: GVI51_K06677.
(3) [Dihydrolipoyllysine-residue acetyltransferase] S-acetyldihydrolipoyllysine => Acetyl-CoA + Enzyme N6-(dihydrolipoyl)lysine. Acetyl-CoA + Enzyme N6-(dihydrolipoyl)lysine <=> CoA + [Dihydrolipoyllysine-residue acetyltransferase] S-acetyldihydrolipoyllysine (R02569, EC 2.3.1.12). Catalysed by pyruvate dehydrogenase E2 component (dihydrolipoyllysine-residue acetyltransferase): GVI51_J10021 (2889413).
* Alternative to steps 1-3: Pyruvate => Acetyl-CoA. Pyruvate + CoA + NAD+ <=> Acetyl-CoA + CO2 + NADH + H+ (R00209, EC 1.2.1.104). Catalysed by pyruvate dehydrogenase E1 component subunit alpha: GVI51_L12023; pyruvate dehydrogenase E1 component subunit beta: GVI51_K06677; dihydrolipoyl dehydrogenase: IRC15 (2887935); pyruvate dehydrogenase E2 component (dihydrolipoyllysine-residue acetyltransferase): GVI51_J10021.
(4) Enzyme N6-(dihydrolipoyl)lysine <=> Enzyme N6-(lipoyl)lysine. Enzyme N6-(dihydrolipoyl)lysine + NAD+ <=> Enzyme N6-(lipoyl)lysine + NADH + H+ (R07618, EC 1.8.1.4). Catalysed by dihydrolipoyl dehydrogenase: IRC15.

Reaction sequence 2
(1) Glycine + Lipoylprotein <=> [Protein]-S8-aminomethyldihydrolipoyllysine + CO2 (R03425, EC 1.4.4.2). Catalysed by glycine cleavage system P protein (glycine dehydrogenase): GVI51_L00209 (2891113).
(2) [Protein]-S8-aminomethyldihydrolipoyllysine + Tetrahydrofolate <=> Dihydrolipoylprotein + 5,10-Methylenetetrahydrofolate + Ammonia (R04125, EC 2.1.2.10). Catalysed by glycine cleavage system T protein (aminomethyltransferase): GVI51_D04301 (2886978).
(3) Dihydrolipoylprotein <=> Lipoylprotein. Dihydrolipoylprotein + NAD+ <=> Lipoylprotein + NADH + H+ (R03815, EC 1.8.1.4). Catalysed by dihydrolipoyl dehydrogenase: IRC15.
(4) From the substrate of step 2: Glycine + Tetrahydrofolate => Ammonia + 5,10-Methylenetetrahydrofolate. Glycine + Tetrahydrofolate + NAD+ <=> 5,10-Methylenetetrahydrofolate + Ammonia + CO2 + NADH + H+ (R01221, EC 1.4.1.27). Catalysed by glycine cleavage system P protein (glycine dehydrogenase): GVI51_L00209; dihydrolipoyl dehydrogenase: IRC15; glycine cleavage system T protein (aminomethyltransferase): GVI51_D04301; glycine cleavage system H protein: GVI51_M12155 (2891422).

Reaction sequence 3
(1) Octanoyl-[acp] => [Glycine cleavage system H]-N6-octanoyl-L-lysine. Octanoyl-[acp] + Glycine cleavage system H <=> [Glycine cleavage system H]-N6-octanoyl-L-lysine + Acyl-carrier protein (R12428, EC 2.3.1.181). Catalysed by lipoyl(octanoyl) transferase 2: GVI51_G08283 (2888119).
(2) [Glycine cleavage system H]-N6-octanoyl-L-lysine => Dihydrolipoylprotein. [Glycine cleavage system H]-N6-octanoyl-L-lysine + [Fe-S] cluster scaffold protein carrying a [4Fe-4S]2+ cluster + 2 S-Adenosyl-L-methionine + 2 Reduced [2Fe-2S] ferredoxin + 8 H+ <=> Dihydrolipoylprotein + [Fe-S] cluster scaffold protein + 2 Hydrogen sulfide + 4 Fe2+ + 2 L-Methionine + 2 5'-Deoxyadenosine + 2 Oxidized [2Fe-2S] ferredoxin (R12424, EC 2.8.1.8). Catalysed by lipoyl synthase: GVI51_I10703 (2889354).

Reaction sequence 4
(1) Octanoyl-CoA => [Lipoyl-carrier protein E2]-N6-octanoyl-L-lysine. Octanoyl-CoA + Lipoyl-carrier protein E2 <=> [Lipoyl-carrier protein E2]-N6-octanoyl-L-lysine + CoA (R12431, EC 2.3.1.-). Catalysed by octanoyl-CoA:protein transferase: GVI51_J04675 (2889558).
(2) [Lipoyl-carrier protein E2]-N6-octanoyl-L-lysine => Enzyme N6-(dihydrolipoyl)lysine. [Lipoyl-carrier protein E2]-N6-octanoyl-L-lysine + [Fe-S] cluster scaffold protein carrying a [4Fe-4S]2+ cluster + 2 S-Adenosyl-L-methionine + 2 Reduced [2Fe-2S] ferredoxin + 8 H+ <=> Enzyme N6-(dihydrolipoyl)lysine + [Fe-S] cluster scaffold protein + 2 Hydrogen sulfide + 4 Fe2+ + 2 L-Methionine + 2 5'-Deoxyadenosine + 2 Oxidized [2Fe-2S] ferredoxin (R12423, EC 2.8.1.8). Catalysed by lipoyl synthase: GVI51_I10703.

Further reactions
* 2-Oxoglutarate + Thiamin diphosphate => 3-Carboxy-1-hydroxypropyl-ThPP. 2-Oxoglutarate + Thiamin diphosphate <=> 3-Carboxy-1-hydroxypropyl-ThPP + CO2 (R00621, EC 1.2.4.2). Catalysed by 2-oxoglutarate dehydrogenase E1 component: GVI51_G08547 (2888195).
* 3-Carboxy-1-hydroxypropyl-ThPP + Enzyme N6-(lipoyl)lysine <=> [Dihydrolipoyllysine-residue succinyltransferase] S-succinyldihydrolipoyllysine + Thiamin diphosphate (R03316, EC 1.2.4.2). Catalysed by 2-oxoglutarate dehydrogenase E1 component: GVI51_G08547.
* [Dihydrolipoyllysine-residue succinyltransferase] S-glutaryldihydrolipoyllysine => Enzyme N6-(dihydrolipoyl)lysine + Glutaryl-CoA. Glutaryl-CoA + Enzyme N6-(dihydrolipoyl)lysine <=> CoA + [Dihydrolipoyllysine-residue succinyltransferase] S-glutaryldihydrolipoyllysine (R02571, EC 2.3.1.61). Catalysed by 2-oxoglutarate dehydrogenase E2 component (dihydrolipoamide succinyltransferase): GVI51_E01067 (2887559).
* [Dihydrolipoyllysine-residue succinyltransferase] S-succinyldihydrolipoyllysine => Succinyl-CoA + Enzyme N6-(dihydrolipoyl)lysine. Succinyl-CoA + Enzyme N6-(dihydrolipoyl)lysine <=> CoA + [Dihydrolipoyllysine-residue succinyltransferase] S-succinyldihydrolipoyllysine (R02570, EC 2.3.1.61). Catalysed by 2-oxoglutarate dehydrogenase E2 component (dihydrolipoamide succinyltransferase): GVI51_E01067.

Compounds on the reference map, across all species
CO2; Ammonia; Pyruvate; Acetyl-CoA; 2-Oxoglutarate; Glycine; Thiamin diphosphate; Succinyl-CoA; Tetrahydrofolate; 3-Methyl-2-oxobutanoic acid; 5,10-Methylenetetrahydrofolate; 4-Methyl-2-oxopentanoate; 2-Oxoadipate; Glutaryl-CoA; 2-Methylpropanoyl-CoA; (S)-3-Methyl-2-oxopentanoic acid; [Protein]-S8-aminomethyldihydrolipoyllysine; Octanoyl-CoA; Lipoylprotein; Dihydrolipoate; 3-Methylbutanoyl-CoA; Dihydrolipoylprotein; 2-(alpha-Hydroxyethyl)thiamine diphosphate; 3-Carboxy-1-hydroxypropyl-ThPP; Octanoyl-[acp]; [Dihydrolipoyllysine-residue succinyltransferase] S-glutaryldihydrolipoyllysine; Octanoic acid; Enzyme N6-(lipoyl)lysine; Enzyme N6-(dihydrolipoyl)lysine; 3-Methyl-1-hydroxybutyl-ThPP; [Dihydrolipoyllysine-residue (2-methylpropanoyl)transferase] S-(3-methylbutanoyl)dihydrolipoyllysine; 2-Methyl-1-hydroxypropyl-ThPP; [Dihydrolipoyllysine-residue (2-methylpropanoyl)transferase] S-(2-methylpropanoyl)dihydrolipoyllysine; 2-Methyl-1-hydroxybutyl-ThPP; [Dihydrolipoyllysine-residue (2-methylpropanoyl)transferase] S-(2-methylbutanoyl)dihydrolipoyllysine; (S)-2-Methylbutanoyl-CoA; Lipoyl-AMP; (R)-Lipoate; [Dihydrolipoyllysine-residue succinyltransferase] S-succinyldihydrolipoyllysine; [Dihydrolipoyllysine-residue acetyltransferase] S-acetyldihydrolipoyllysine; [Glycine cleavage system H]-N6-octanoyl-L-lysine; [Lipoyl-carrier protein E2]-N6-octanoyl-L-lysine; Dihydrolipoyl-AMP; 4-Carboxy-1-hydroxybutyryl-ThPP

Name of this pathway: Lipoic acid metabolism - Nakaseomyces glabratus
KEGG pathway cgr00785
Class: Metabolism > Metabolism of cofactors and vitamins

Modules complete in this genome
* Glycine cleavage system (M00621)
* Pyruvate oxidation, pyruvate => acetyl-CoA (M00307)
* Lipoic acid biosynthesis, eukaryotes, octanoyl-ACP => dihydrolipoyl-H (M00882)
* Lipoic acid biosynthesis, octanoyl-CoA => dihydrolipoyl-E2 (M00884)

Related pathways
* Citrate cycle (TCA cycle); Fatty acid biosynthesis; Glycine, serine and threonine metabolism; Valine, leucine and isoleucine degradation; Lysine degradation; Pyruvate metabolism
